One subsystem of EMBL GEMs Spiroplasma diminutum CUAS 1, a genome-scale metabolic model of Spiroplasma diminutum CUAS 1: 29 reactions and 21 genes.
The model file names no subsystems; reactions are grouped by the subsystem or pathway that their identifiers have in BiGG, VMH, KEGG or MetaCyc, so a group may be only a fragment of its pathway.

- Arbutin 6-phosphate + H2O => D-Glucose 6-phosphate + Hydroquinone in the cytosol. Arbutin 6-phosphate glucohydrolase (EC 3.2.1.86), encoded by WP_020836424.1 or WP_020836475.1.
- D-Glucose 1-phosphate <=> D-Glucose 6-phosphate in the cytosol. Phosphoglucomutase (EC 5.4.2.5), encoded by WP_020836093.1.
- N-acetylmuramate 6-phosphate + H2O => N-Acetyl-D-glucosamine 6-phosphate + D-Lactate in the cytosol. N-acetylmuramate 6-phosphate hydrolase (EC 4.2.1.126), encoded by WP_020836482.1.
- N-Acetyl-D-glucosamine 6-phosphate + H2O => Acetate + D-Glucosamine 6-phosphate in the cytosol. N-acetylglucosamine-6-phosphate deacetylase (EC 3.5.1.25), encoded by WP_020836329.1.
- D-Glucosamine 6-phosphate + H2O => D-Fructose 6-phosphate + Ammonium in the cytosol. Glucosamine-6-phosphate deaminase (EC 3.5.99.6), encoded by WP_020836090.1.
- D-Fructose 6-phosphate + H2O => D-Fructose + Phosphate in the cytosol. D-fructose 6-phosphate phosphatase, encoded by WP_020835976.1 or WP_020836500.1.
- ATP + D-Fructose => ADP + D-Fructose 6-phosphate + H+ in the cytosol. Hexokinase (D-fructose:ATP) (EC 2.7.1.4), encoded by WP_020836428.1.
- H2O + 6pgg c => D-Glucose 6-phosphate + D-Glucose in the cytosol. 6-phospho-beta-glucosidase, encoded by WP_020836424.1.
- ATP + Deoxyribose => 2-Deoxy-D-ribose 5-phosphate + ADP + H+ in the cytosol. Deoxyribokinase (EC 2.7.1.15), no gene assigned.
- 2-Deoxy-D-ribose 5-phosphate => Acetaldehyde + Glyceraldehyde 3-phosphate in the cytosol. Deoxyribose-phosphate aldolase (EC 4.1.2.4), encoded by WP_020836332.1.
- Acetaldehyde + H2O + NAD+ => Acetate + 2 H+ + NADH in the cytosol. Aldehyde dehydrogenase (acetaldehyde, NAD) (EC 1.2.1.5), encoded by WP_020836579.1.
- D-Tagatose 1,6-biphosphate <=> Dihydroxyacetone phosphate + Glyceraldehyde 3-phosphate in the cytosol. Tagatose-bisphosphate aldolase (EC 4.1.2.40), no gene assigned.
- Glycerol 3-phosphate + NADP+ <=> Dihydroxyacetone phosphate + H+ + NADPH in the cytosol. Glycerol-3-phosphate dehydrogenase (NADP) (EC 1.1.1.94), encoded by WP_020836192.1.
- H2O + Sucrose 6-phosphate => D-Fructose + D-Glucose 6-phosphate in the cytosol. Beta-fructofuranosidase (EC 3.2.1.26), encoded by WP_020836087.1 or WP_084677742.1.
- ATP + D-Fructose 1-phosphate => ADP + D-Fructose 1,6-bisphosphate + H+ in the cytosol. Fructose-1-phosphate kinase (EC 2.7.1.56), encoded by WP_020836302.1.
- Glycerol 3-phosphate + H2O => Glycerol + Phosphate in the cytosol. Glycerol-3-phosphatase (EC 3.1.3.21), encoded by WP_020835976.1 or WP_020836500.1.
- ATP + D-Gluconate => 6-Phospho-D-gluconate + ADP + H+ in the cytosol. Gluconokinase (EC 2.7.1.12), encoded by WP_020836437.1.
- H2O + L-Lactaldehyde + NAD+ => 2 H+ + L-Lactate + NADH in the cytosol. Lactaldehyde dehydrogenase (EC 1.2.1.22), encoded by WP_020836579.1.
- Succinyl-CoA => (S)-Methylmalonyl-CoA in the cytosol. Methylmalonyl-CoA mutase, no gene assigned.
- ATP + D-Tagatose 6-phosphate => ADP + H+ + D-Tagatose 1,6-biphosphate in the cytosol. Phosphofructokinase (EC 2.7.1.56), encoded by WP_020836119.1.
- D-Mannose 1-phosphate <=> D-Mannose 6-phosphate in the cytosol. Phosphomannomutase (EC 5.4.2.8), encoded by WP_020836206.1.
- H2O + D-Mannose 6-phosphate => D-Mannose + Phosphate in the cytosol. Mannose 6-phosphate phosphatase, encoded by WP_020835976.1 or WP_020836500.1.
- ATP + D-Mannose => ADP + H+ + D-Mannose 6-phosphate in the cytosol. Hexokinase (D-mannose:ATP) (EC 2.7.1.7), no gene assigned.
- H2O + Sucrose => D-Fructose + D-Glucose in the cytosol. Sucrose hydrolyzing enzyme (EC 3.2.1.48), encoded by WP_020836087.1.
- H2O + Alpha,alpha'-Trehalose 6-phosphate => D-Glucose 6-phosphate + D-Glucose in the cytosol. Trehalose-6-phosphate hydrolase (EC 3.2.1.93), encoded by WP_020836449.1.
- 3-Methyl-2-oxobutanoate + CoA + Ferredoxin (oxidized form 4:2) <=> CO2 + H+ + Isobutyryl-CoA + Ferredoxin (reduced form 4:2) in the cytosol. 3-methyl-2-oxobutanoate dehydrogenase (ferredoxin), no gene assigned.
- ATP + CoA + Propionate (n-C3:0) => ADP + Phosphate + Propanoyl-CoA in the cytosol. Acetate-CoA ligase (ADP-forming) (EC 6.2.1.13), no gene assigned.
- Phosphate + Propanoyl-CoA => CoA + Propanoyl phosphate in the cytosol. Phosphate acetyltransferase (EC 2.3.1.8), encoded by WP_020836672.1.
- ADP + Propanoyl phosphate <=> ATP + Propionate (n-C3:0) in the cytosol. Propionate kinase (EC 2.7.2.15), encoded by WP_020836671.1.

Subsystem: Alternate Carbon Metabolism